Pantothenate/CoA biosynthesis in Hippea maritima DSM 10411

Genome GCF_000194135.1 (Campylobacterota); 7 of 13 orthologous groups present.

- PanB, Ketopantoate hydroxymethyltransferase (COG0413; EC 2.1.2.11): HIPMA_RS05545 (WP_013682079.1, 264 aa)
- PanE, Ketopantoate reductase (COG1893; EC 1.1.1.169): HIPMA_RS03585 (WP_013681707.1, 303 aa), HIPMA_RS05520 (WP_013682074.1, 312 aa)
- PanD, Aspartate 1-decarboxylase (COG0853; EC 4.1.1.11): HIPMA_RS05535 (WP_013682077.1, 121 aa)
- PanC, Pantothenate synthetase (pantoate--beta-alanine ligase, AMP-forming) (COG0414; EC 6.3.2.1): HIPMA_RS05540 (WP_013682078.1, 280 aa)
- CoaBC, Phosphopantothenoylcysteine synthetase (COG0452; EC 4.1.1.36;EC 6.3.2.5): HIPMA_RS07730 (WP_013682477.1, 401 aa)
- CoaD, Phosphopantetheine adenylyltransferase (COG0669; EC 2.7.7.3): HIPMA_RS05285 (WP_013682031.1, 167 aa)
- CoaE, Dephospho-CoA kinase (COG0237; EC 2.7.1.24): HIPMA_RS08130 (WP_013682555.1, 202 aa)
Not found in this genome: GadA (COG0076), aPPS (COG1701), CoaA (COG1072), PanK (COG5146), PoK (COG1829), CAB4 (COG1019)
